Pyridoxal phosphate biosynthesis in Methyloceanibacter caenitepidi Gela4

Genome GCF_000828475.1 (Alphaproteobacteria); 5 of 8 orthologous groups present.

- PdxB, 4-phosphoerythronate dehydrogenase (COG1052; EC 1.1.1.290): GL4_RS00445 (WP_045363333.1, 401 aa), GL4_RS03365 (WP_045364551.1, 330 aa), GL4_RS16365 (WP_045369064.1, 313 aa)
- dxs, Deoxyxylulose-5-phosphate synthase (COG1154; EC 2.2.1.7): GL4_RS05195 (WP_045365281.1, 647 aa)
- pdxA, 4-hydroxy-L-threonine phosphate dehydrogenase PdxA (COG1995; EC 1.1.1.262): GL4_RS10465 (WP_045367274.1, 342 aa)
- pdxJ, Pyridoxine 5'-phosphate synthase PdxJ (COG0854; EC 2.6.99.2): GL4_RS09440 (WP_045369882.1, 261 aa)
- pdxH, Pyridoxine/pyridoxamine 5'-phosphate oxidase (COG0259; EC 1.4.3.5): GL4_RS05265 (WP_045365313.1, 202 aa)
Not found in this genome: pdxK (COG2240), SNZ1 (COG0214), SNZ2 (COG0311)
